Membrane Metabolism in Rhizobium tropici CIAT 899
Subsystem of EMBL GEMs Rhizobium tropici CIAT 899, a genome-scale metabolic model of Rhizobium tropici CIAT 899. It holds 10 reactions and 1 gene.
The model file names no subsystems; reactions are grouped by the subsystem or pathway that their identifiers have in BiGG, VMH, KEGG or MetaCyc, so a group may be only a fragment of its pathway.

1. FASm220
   3 H+ + (S)-Methylmalonyl-CoA + 2 Nicotinamide adenine dinucleotide phosphate - reduced + Arachidic acid → CO2 + Coenzyme A + H2O + 2 Nicotinamide adenine dinucleotide phosphate + Methyl behenic acid  (cytosol)
   Genes: WP_015342434.1

2. FASm240
   3 H+ + (S)-Methylmalonyl-CoA + 2 Nicotinamide adenine dinucleotide phosphate - reduced + Methyl behenic acid → CO2 + Coenzyme A + H2O + 2 Nicotinamide adenine dinucleotide phosphate + Dimethyl lignoceric acid  (cytosol)
   Genes: WP_015342434.1

3. FASm260
   3 H+ + (S)-Methylmalonyl-CoA + 2 Nicotinamide adenine dinucleotide phosphate - reduced + Dimethyl lignoceric acid → CO2 + Coenzyme A + H2O + 2 Nicotinamide adenine dinucleotide phosphate + Tri-methyl hexacosanoate  (cytosol)
   Genes: WP_015342434.1

4. FASm280
   3 H+ + (S)-Methylmalonyl-CoA + 2 Nicotinamide adenine dinucleotide phosphate - reduced + Tri-methyl hexacosanoate → CO2 + Coenzyme A + H2O + 2 Nicotinamide adenine dinucleotide phosphate + Tetra-methyl octacosanoate  (cytosol)
   Genes: WP_015342434.1

5. PDIMAS
   2 H+ + 2 Tetra-methyl octacosanoate + Phthiocerol A → 2 H2O + Phthiocerol dimycocerosate A (Mtb)  (cytosol)

6. GGLUCT2
   5 L Glutamyl L alanine → L-Alanine + 5-Oxoproline  (cytosol)

7. PREPTHS
   14 H+ + 2 Malonyl-CoA + 2 (S)-Methylmalonyl-CoA + 10 Nicotinamide adenine dinucleotide phosphate - reduced + Eicosanoyl-ACP (n-C20:0) → 2 CO2 + 4 Coenzyme A + 5 H2O + 10 Nicotinamide adenine dinucleotide phosphate + Phthiocerol precursor bound ACP  (cytosol)

8. PREPHACPH
   H2O + Phthiocerol precursor bound ACP → Acyl carrier protein + H+ + Phthiocerol precursor  (cytosol)

9. PHTHDLS
   H+ + Phthiocerol precursor → CO2 + Phthiodolone  (cytosol)

10. PHTHS
   S-Adenosyl-L-methionine + Nicotinamide adenine dinucleotide phosphate - reduced + Phthiodolone → S-Adenosyl-L-homocysteine + Nicotinamide adenine dinucleotide phosphate + Phthiocerol A  (cytosol)